pyridoxal 5'-phosphate salvage I

Organism: Ostreococcus lucimarinus
Source: OlucimarinusCyc enzyme list, placed on PMN pathways by enzyme name (computationally predicted pathway/genome database)

Identifier: PLPSAL-PWY
Synonyms: vitamin B6 salvage I
Pathway class: Vitamin B6 Biosynthesis
Evidence in the reference record: experimental

Summary (from the reference record of this pathway):
General background: Vitamin B6 (VB6) exists in various forms such as the vitamers pyridoxal, pyridoxine and pyridoxamine from which the corresponding phosphorylated derivatives are formed. The active form of vitamin B6, i.e. pyridoxal 5'-phosphate (PLP) is metabolized via two pathways, the de novo biosynthetic pathway and the salvage pathway (this pathway) [PMID 16157873] [PMID 17512961]. VB6 is of essential importance for the survival of any organism as it acts as coenzyme for many enzymes (e.g. transaminases, decarboxylases, dehydratases, racemases) involved in the metabolism of amino acids [PMID 2192609]. In addition, VB6 has been shown to possess a perceived anti-oxidative property which biological significance however remains to be determined [PMID 10687384]. Animals do not have the metabolic ability to biosynthesize VB6 and have to intake the vitamin in their diet. It has been a subject of research to evaluate the evolution of the biosynthesis of vitamin B6 and derivatives in eubacteria, archaebacteria, and eukaryotes indicating the dynamic nature of this pathway, retention of enzymes/reactions involved in the interconversion of a range of vitamers [PMID 10024608] and the resulting differentiation of heterotrophy among the various species [PMID 15483325]. About the pathway: The pyridoxal 5'-phosphate salvage pathway comprises two main reactions catalyzed by pyridoxal kinase (PK) and pyridoxine 5'-phosphate oxidase (PPOX). The former enzyme catalyzes the transfer of a phosphate group from ATP to the 5-hydroxyl group of the B6 vitamers pyridoxal, pyridoxine and pyridoxamine, hence creating either the final pyridoxal 5'-phosphate (PLP) or the phosphorylated intermediates of pyridoxine and pyridoxamine. The enzyme has been isolated from and partially characterized in Arabidopsis thaliana being shown a close similarity to the structure of the mammalian counterpart enzyme [PMID 12244454]. In addition, pyridoxal kinase from Arabidopsis also was shown to contribute to the regulation of Na(+) and K(+) homeostasis [PMID 11910005] and root hair development in Arabidopsis [PMID 12068103]. The 5'-phosphorylated intermediates of pyridoxine and pyridoxamine are substrates for the bifunctional pyridoxine (pyridoxamine) 5'-phosphate oxidase (PPOX) catalyzing their oxidative conversion to pyridoxal 5'-phosphate (PLP). Two isoforms of this enzyme had been partially purified and characterized from wheat expressing different preferences for either pyridoxine 5'- phosphate alone or for both pyridoxine and pyridoxamine 5'-phosphate [PMID 7138019]. The gene encoding PPOX has also been cloned from Arabidopsis, recombinant expressed and partially characterized. In contrary to pyridoxal kinase (PK) predicted to be a cytosolic protein [PMID 12068103] the gene encoding pyridoxine (pyridoxamine) 5'-phosphate oxidase carries a N-terminal plastidial targeting signal [PMID 17224143].

Reaction steps:
1. H+ + NADPH + pyridoxal <=> NADP+ + pyridoxine (EC 1.1.1.65; PYRIDOXINE-4-DEHYDROGENASE-RXN)
   enzyme: pyridoxine 4-dehydrogenase, encoded by E_GWEUK.16.187.1, FGENESH1_PG.C_CHR_10000058
2. ATP + pyridoxine => H+ + ADP + pyridoxine 5'-phosphate (EC 2.7.1.35; PNKIN-RXN)
   no enzyme is linked to this step in the database
3. dioxygen + pyridoxine 5'-phosphate => hydrogen peroxide + pyridoxal 5'-phosphate (EC 1.4.3.5; PNPOXI-RXN)
   enzyme: pyridoxine 5'-phosphate oxidase, encoded by E_GWEUK.13.360.1
4. ATP + pyridoxamine => H+ + ADP + pyridoxamine 5'-phosphate (EC 2.7.1.35; PYRAMKIN-RXN)
   no enzyme is linked to this step in the database
5. dioxygen + H2O + pyridoxamine 5'-phosphate => ammonium + hydrogen peroxide + pyridoxal 5'-phosphate (EC 1.4.3.5; PMPOXI-RXN)
   enzyme: pyridoxamine 5'-phosphate oxidase, encoded by E_GWEUK.13.360.1
6. pyridoxal + ATP => pyridoxal 5'-phosphate + H+ + ADP (EC 2.7.1.35; PYRIDOXKIN-RXN)
   no enzyme is linked to this step in the database

Genes (3): E_GWEUK.16.187.1, FGENESH1_PG.C_CHR_10000058, E_GWEUK.13.360.1
